# Protein biosynthesis > mRNA quality control > Exon Junction complex (EJC) > peripheral components > component PYM

Organism: Secale cereale
Source: MapMan bin assignment (PLAZA 5.0)

Genes assigned to this bin (1):
- GWHGASIY038448

Identifier: 17.3.1.2.3
Parent bin: Protein biosynthesis > mRNA quality control > Exon Junction complex (EJC) > peripheral components
